Organism: Mycobacterium parmense. Proteins placed by automatic annotation (unreviewed entries).

Sub-pathway: XMP from IMP
Step 1 of 1: IMP dehydrogenase (EC 1.1.1.205). Genes: guaB (MPRM_29900, A0A7I7YVL4)
  IMP + NAD(+) + H2O = XMP + NADH + H(+) [RHEA:11708]

Pathway: XMP biosynthesis via de novo pathway (purine metabolism) in Mycobacterium parmense.
